Cobalamine/B12 biosynthesis in Pseudobdellovibrio exovorus JSS

Genome GCF_000348725.1 (Bdellovibrionota); 1 of 24 orthologous groups present.

- PduO, Cob(II)alamin adenosyltransferase (COG2096; EC 2.5.1.17): A11Q_RS07605 (WP_015470222.1, 188 aa)
  (1) 2 cob(II)alamin + reduced [electron-transfer flavoprotein] + 2 ATP = 2 adenosylcob(III)alamin + 2 triphosphate + oxidized [electron-transfer flavoprotein] + 3 H(+). (2) 2 cob(II)yrinate a,c diamide + reduced [electron-transfer flavoprotein] + 2 ATP = 2 adenosylcob(III)yrinate a,c-diamide + 2 triphosphate + oxidized [electron-transfer flavoprotein] + 3 H(+)
Not found in this genome: CysG (COG0007), CobF (COG2243), CobJ (COG1010), CobM (COG2875), CobK (COG2099), CobL (COG2241), CobL (COG2242), CobH (COG2082), CobB (COG1797), CobN (COG1429), CobT2 (COG4547), BtuR (COG2109), CobQ (COG1492), CbiB (COG1270), CobY (COG2266), CobU (COG2087), CobS (COG0368), CbiK (COG4822), SirB (COG2138), CbiG (COG2073), CbiD (COG1903), CobT (COG2038), CbiZ (COG1865)
